Pentose and glucuronate interconversions - Azospirillum thermophilum
KEGG pathway azz00040
Organism: Azospirillum thermophilum (Prokaryotes > Bacteria > Alphaproteobacteria > Azospirillum)
Genes are placed on KEGG's reference pathway by orthology. The organism may not use every step.
Class: Metabolism > Carbohydrate metabolism

Glucuronate degradation, glucuronate => pyruvate + glyceraldehyde-3P (module M00061, complete in this genome):
1. D-Glucuronate <=> D-Fructuronate (R01482, EC 5.3.1.12). Catalysed by glucuronate isomerase: DEW08_26625.
2. D-Fructuronate <=> D-Mannonate. D-Mannonate + NAD+ <=> D-Fructuronate + NADH + H+ (R02454, EC 1.1.1.57). Catalysed by fructuronate reductase: DEW08_25520.
3. D-Mannonate <=> 2-Dehydro-3-deoxy-D-gluconate. D-Mannonate <=> 2-Dehydro-3-deoxy-D-gluconate + H2O (R05606, EC 4.2.1.8). Catalysed by mannonate dehydratase: uxuA (DEW08_25515), uxuA (DEW08_26750).
4. 2-Dehydro-3-deoxy-D-gluconate <=> 2-Dehydro-3-deoxy-6-phospho-D-gluconate. ATP + 2-Dehydro-3-deoxy-D-gluconate <=> ADP + 2-Dehydro-3-deoxy-6-phospho-D-gluconate (R01541, EC 2.7.1.45). Catalysed by 2-dehydro-3-deoxygluconokinase: DEW08_23785, DEW08_27195.
5. 2-Dehydro-3-deoxy-6-phospho-D-gluconate <=> Pyruvate + D-Glyceraldehyde 3-phosphate. 2-Dehydro-3-deoxy-6-phospho-D-gluconate <=> D-Glyceraldehyde 3-phosphate + Pyruvate (R05605, EC 4.1.2.14). Catalysed by 2-dehydro-3-deoxyphosphogluconate aldolase / (4S)-4-hydroxy-2-oxoglutarate aldolase: DEW08_23770, DEW08_27205.

Galacturonate degradation, bacteria, galacturonate => pyruvate + glyceraldehyde-3P (module M00631, complete in this genome):
1. D-Galacturonate <=> D-Tagaturonate (R01983, EC 5.3.1.12). Catalysed by glucuronate isomerase: DEW08_26625.
2. D-Tagaturonate => D-Altronate. D-Altronate + NAD+ <=> D-Tagaturonate + NADH + H+ (R02555, EC 1.1.1.58). Catalysed by tagaturonate reductase: DEW08_20200, DEW08_27770.
3. D-Altronate => 2-Dehydro-3-deoxy-D-gluconate. D-Altronate <=> 2-Dehydro-3-deoxy-D-gluconate + H2O (R01540, EC 4.2.1.7). Catalysed by altronate hydrolase: DEW08_20195.
4. 2-Dehydro-3-deoxy-D-gluconate <=> 2-Dehydro-3-deoxy-6-phospho-D-gluconate. Reaction R01541 (DEW08_23785, DEW08_27195), as in step 4 of module M00061.
5. 2-Dehydro-3-deoxy-6-phospho-D-gluconate <=> Pyruvate + D-Glyceraldehyde 3-phosphate. Reaction R05605 (DEW08_23770, DEW08_27205), as in step 5 of module M00061.

Further reactions:
* UDP-glucose <=> UDP-glucuronate. UDP-glucose + H2O + 2 NAD+ <=> UDP-glucuronate + 2 NADH + 2 H+ (R00286, EC 1.1.1.22). Catalysed by UDPglucose 6-dehydrogenase: DEW08_02905, DEW08_30160.
* D-Xylulose <=> D-Xylulose 5-phosphate. ATP + D-Xylulose <=> ADP + D-Xylulose 5-phosphate (R01639, EC 2.7.1.17). Catalysed by xylulokinase: xylB (DEW08_19150).
* D-Glucose 1-phosphate => UDP-glucose. UTP + D-Glucose 1-phosphate <=> Diphosphate + UDP-glucose (R00289, EC 2.7.7.9). Catalysed by UTP--glucose-1-phosphate uridylyltransferase: galU (DEW08_02900).
* D-Xylose => D-Xylonolactone. D-Xylose + NAD+ <=> D-Xylonolactone + NADH + H+ (R01429, EC 1.1.1.175). Catalysed by D-xylose 1-dehydrogenase: DEW08_19155.
* D-Xylonolactone <=> D-Xylonate. D-Xylonolactone + H2O <=> D-Xylonate (R02427, EC 3.1.1.110). Catalysed by xylono-1,5-lactonase: DEW08_21995.
* D-Xylonate <=> 2-Dehydro-3-deoxy-D-xylonate. D-Xylonate <=> 2-Dehydro-3-deoxy-D-xylonate + H2O (R02429, EC 4.2.1.82). Catalysed by xylonate dehydratase: DEW08_21990.
* 2,5-Dioxopentanoate => 2-Oxoglutarate. 2,5-Dioxopentanoate + NADP+ + H2O <=> 2-Oxoglutarate + NADPH + H+ (R00264, EC 1.2.1.26). Catalysed by 2,5-dioxopentanoate dehydrogenase: DEW08_22005.
* D-Xylose <=> D-Xylulose (R01432, EC 5.3.1.5). Catalysed by xylose isomerase: xylA (DEW08_19145).
* 5-Dehydro-4-deoxy-D-glucuronate <=> (4S)-4,6-Dihydroxy-2,5-dioxohexanoate (R04383, EC 5.3.1.17). Catalysed by 4-deoxy-L-threo-5-hexosulose-uronate ketol-isomerase: DEW08_18455, DEW08_25340.
* 4-Deoxy-L-threo-hex-4-enopyranuronate <=> 5-Dehydro-4-deoxy-D-glucuronate (R13196, EC 4.2.99.25). Catalysed by unsaturated pyranuronate lyase: DEW08_25350.
* 2-Dehydro-3-deoxy-D-gluconate <=> (4S)-4,6-Dihydroxy-2,5-dioxohexanoate. 2-Dehydro-3-deoxy-D-gluconate + NAD+ <=> (4S)-4,6-Dihydroxy-2,5-dioxohexanoate + NADH + H+ (R01542, EC 1.1.1.127). Catalysed by 2-dehydro-3-deoxy-D-gluconate 5-dehydrogenase: kduD (DEW08_25345).
* D-Ribulose 5-phosphate <=> D-Xylulose 5-phosphate (R01529, EC 5.1.3.1). Catalysed by ribulose-phosphate 3-epimerase: DEW08_13260.
* D-Ribulose <=> D-Ribulose 5-phosphate. ATP + D-Ribulose <=> ADP + D-Ribulose 5-phosphate (R01526, EC 2.7.1.47). Catalysed by D-ribulokinase: DEW08_26165.
* D-Ribulose 1-phosphate <=> Glycerone phosphate + Glycolaldehyde (R12696, EC 4.1.2.17). Catalysed by L-fuculose-phosphate aldolase: DEW08_11370.

Modules complete in this genome:
* Glucuronate degradation, glucuronate => pyruvate + glyceraldehyde-3P (M00061)
* Galacturonate degradation, bacteria, galacturonate => pyruvate + glyceraldehyde-3P (M00631)
